Pathway: Natural killer cell mediated cytotoxicity - Colobus angolensis palliatus (Angola colobus)
KEGG pathway cang04650
Organism: Colobus angolensis palliatus (Angola colobus) (Eukaryotes > Animals > Mammals > Primates)
Projected from a reference pathway through KEGG orthologs, so not all of it need apply to this organism.
Class: Organismal Systems > Immune system

Interactions and regulation (reference wiring, genes placed by orthology):
The complex of KLRD1 + KLRC1 activates PTPN6 and PTPN11.
PTPN11 inhibits VAV2/VAV3/VAV1, LCP2 and LAT/LAT2 by dephosphorylation.
LCP2 activates GRB2.
GRB2 activates SOS1/SOS2.
SOS1/SOS2 activates HRAS group (HRAS, KRAS, NRAS, 105504520 [NRAS]).
HRAS group activates BRAF/RAF1/ARAF.
BRAF/RAF1/ARAF activates MAP2K1/MAP2K2 by phosphorylation.
MAP2K1/MAP2K2 activates MAPK3/MAPK1 by phosphorylation.
MAPK3/MAPK1 acts indirectly on TNF, CSF2 and IFNG.
IFNG activates IFNGR1/IFNGR2 and IFNAR1 group (IFNAR1, IFNAR2, IFNGR1, IFNGR2).
IFNGR1/IFNGR2 acts indirectly on FAS.
IFNAR1 group acts indirectly on TNFSF10.
TNFSF10 activates TNFRSF10A/TNFRSF10B.
VAV2/VAV3/VAV1 activates RAC1 group (RAC1, RAC2, RAC3, 105514391 [RAC1]).
RAC1 group activates PAK1.
PAK1 activates MAP2K1/MAP2K2 by phosphorylation.
LAT/LAT2 activates GRB2.
PTPN6 inhibits VAV2/VAV3/VAV1, LCP2 and LAT/LAT2 by dephosphorylation.
ICAM1/ICAM2 activates the complex of ITGAL + ITGB2.
ICAM1/ICAM2 activates the complex of ITGB2 + ITGAL.
The complex of ITGB2 + ITGAL activates PTK2B and VAV2/VAV3/VAV1.
PTK2B activates RAC1 group.
LCK activates TYROBP by phosphorylation.
TYROBP activates ZAP70 and SYK.
TYROBP binds the complex of KLRD1 + 105519454 [KLRC2_3]/105519467 [KLRC2_3] and NCR2.
SYK activates PIK3CD group (PIK3CD, PIK3CB, PIK3CA, PIK3R2, PIK3R3, PIK3R1) and SHC1 group (SHC1, SHC2, SHC3, SHC4).
SYK activates LCP2, LAT/LAT2 and LAT by phosphorylation.
SHC1 group activates GRB2.
PIK3CD group activates RAC1 group.
LAT activates GRB2 and PLCG1/PLCG2.
ZAP70 activates PIK3CD group and SHC1 group.
ZAP70 activates LCP2, LAT/LAT2 and LAT by phosphorylation.
SH3BP2 binds VAV2/VAV3/VAV1 and PLCG1/PLCG2.
PLCG1/PLCG2 activates VAV2/VAV3/VAV1.
105509184 [IGH] group (105509184 [IGH], 105525086 [IGH], 105525098 [IGH], 105525110 [IGH], 105525116 [IGH]) activates 105519602 [FCGR3].
FYN activates TYROBP, FCER1G and CD247 by phosphorylation.
CD247 activates ZAP70 and SYK.
CD247 binds 105519602 [FCGR3] and NCR3.
FCER1G activates ZAP70 and SYK.
FCER1G binds 105519602 [FCGR3] and NCR3.
RAET1G/RAET1E/105513042 [RAET1] activates 105519441 [KLRK1].
MICB/105513720 [MIC] activates 105519441 [KLRK1].
105515565 [ULBP] activates 105519441 [KLRK1].
CD48 activates CD244.
CD244 activates SH2D1B, SH2D1A and LAT.
SH2D1A activates FYN.
FYN activates CD244 by phosphorylation.
HCST activates PLCG1/PLCG2, PIK3CD group and GRB2.
HCST binds 105519441 [KLRK1].
PPP3CB group (PPP3CB, PPP3CC, PPP3CA, PPP3R2) activates NFATC2/NFATC1 by dephosphorylation.
NFATC2/NFATC1 acts indirectly on TNF and CSF2.
IFNG group (IFNG, IFNA8, IFNA2, IFNA14, IFNB1, 105503436 [IFNA], 105503440 [IFNA], 105503441 [IFNA], 105503442 [IFNA], 105503445 [IFNA], 105503446 [IFNA], 105503447 [IFNA], 105503449 [IFNA]) activates IFNAR1 group.
FASLG activates FAS.
105503703 [GZMB] activates CASP3 and BID.

Genes:
PIK3CD (105507333): phosphatidylinositol 4,5-bisphosphate 3-kinase catalytic subunit delta isoform [K00922; EC 2.7.1.153]
PIK3CB (105523405): phosphatidylinositol 4,5-bisphosphate 3-kinase catalytic subunit beta isoform [K00922; EC 2.7.1.153]
PIK3CA (105523708): phosphatidylinositol 4,5-bisphosphate 3-kinase catalytic subunit alpha isoform [K00922; EC 2.7.1.153]
PLCG1 (105502491): 1-phosphatidylinositol 4,5-bisphosphate phosphodiesterase gamma-1 isoform X1 [K01116; EC 3.1.4.11]
105503703: granzyme B isoform X1 [K01353; EC 3.4.21.79]
CASP3 (105524344): caspase-3 [K02187; EC 3.4.22.56]
PIK3R2 (105500411): phosphatidylinositol 3-kinase regulatory subunit beta [K02649]
PIK3R3 (105515019): phosphatidylinositol 3-kinase regulatory subunit gamma isoform X1 [K02649]
PIK3R1 (105524169): phosphatidylinositol 3-kinase regulatory subunit alpha isoform X1 [K02649]
PRKCA (105503488): protein kinase C alpha type [K02677; EC 2.7.11.13]
HRAS (105503192): GTPase HRas isoform X1 [K02833]
SOS1 (105507449): son of sevenless homolog 1 [K03099]
SOS2 (105522392): son of sevenless homolog 2 isoform X1 [K03099]
TNF (105513728): tumor necrosis factor [K03156]
PPP3CB (105501948): serine/threonine-protein phosphatase 2B catalytic subunit beta isoform isoform X1 [K04348; EC 3.1.3.16]
PPP3CC (105510183): serine/threonine-protein phosphatase 2B catalytic subunit gamma isoform isoform X1 [K04348; EC 3.1.3.16]
PPP3CA (105512672): serine/threonine-protein phosphatase 2B catalytic subunit alpha isoform isoform X1 [K04348; EC 3.1.3.16]
GRB2 (105513930): growth factor receptor-bound protein 2 [K04364]
BRAF (105511179): serine/threonine-protein kinase B-raf [K04365; EC 2.7.11.1]
RAF1 (105519101): RAF proto-oncogene serine/threonine-protein kinase isoform X1 [K04366; EC 2.7.11.1]
MAP2K1 (105510526): dual specificity mitogen-activated protein kinase kinase 1 [K04368; EC 2.7.12.2]
MAP2K2 (105512832): dual specificity mitogen-activated protein kinase kinase 2 [K04369; EC 2.7.12.2]
MAPK3 (105505634): mitogen-activated protein kinase 3 isoform X1 [K04371; EC 2.7.11.24]
MAPK1 (105515489): mitogen-activated protein kinase 1 [K04371; EC 2.7.11.24]
FASLG (105526354): tumor necrosis factor ligand superfamily member 6 isoform X1 [K04389]
FAS (105515921): tumor necrosis factor receptor superfamily member 6 isoform X1 [K04390]
RAC1 (105506322): ras-related C3 botulinum toxin substrate 1 [K04392]
105514391: ras-related C3 botulinum toxin substrate 1-like [K04392]
PAK1 (105509629): serine/threonine-protein kinase PAK 1 isoform X1 [K04409; EC 2.7.11.1]
NFATC1 (105506313): nuclear factor of activated T-cells, cytoplasmic 1 [K04446]
IFNG (105502648): interferon gamma [K04687]
TNFSF10 (105510995): tumor necrosis factor ligand superfamily member 10 isoform X1 [K04721]
TNFRSF10A (105510193): tumor necrosis factor receptor superfamily member 10A [K04722]
TNFRSF10B (105510195): tumor necrosis factor receptor superfamily member 10B isoform X1 [K04722]
BID (105514348): BH3-interacting domain death agonist [K04726]
IFNAR1 (105524762): interferon alpha/beta receptor 1 [K05130]
IFNAR2 (105524754): interferon alpha/beta receptor 2 isoform X1 [K05131]
IFNGR1 (105526167): interferon gamma receptor 1 [K05132]
IFNGR2 (105524763): interferon gamma receptor 2 [K05133]
105503436: interferon alpha-1/13 [K05414]
IFNA8 (105503438): interferon alpha-8 [K05414]
IFNA2 (105503439): interferon alpha-2 [K05414]
105503440: interferon alpha-1/13-like [K05414]
105503441: interferon alpha-1/13-like [K05414]
105503442: interferon alpha-6 [K05414]
IFNA14 (105503444): interferon alpha-14 [K05414]
105503445: interferon alpha-4 [K05414]
105503446: interferon alpha-4-like [K05414]
105503447: interferon alpha-17-like [K05414]
105503449: interferon alpha-10 [K05414]
IFNB1 (105503452): interferon beta [K05415]
CSF2 (105518179): granulocyte-macrophage colony-stimulating factor [K05427]
PTPN6 (105519073): tyrosine-protein phosphatase non-receptor type 6 isoform X1 [K05697; EC 3.1.3.48]
FYN (105506747): tyrosine-protein kinase Fyn isoform X1 [K05703; EC 2.7.10.2]
ITGAL (105505725): integrin alpha-L [K05718]
VAV2 (105504134): guanine nucleotide exchange factor VAV [K05730]
VAV3 (105506919): guanine nucleotide exchange factor VAV [K05730]
VAV1 (105512960): guanine nucleotide exchange factor VAV [K05730]
SYK (105516007): tyrosine-protein kinase SYK isoform X1 [K05855; EC 2.7.10.2]
LCK (105521275): tyrosine-protein kinase Lck isoform X1 [K05856; EC 2.7.10.2]
PLCG2 (105511970): 1-phosphatidylinositol 4,5-bisphosphate phosphodiesterase gamma-2 [K05859; EC 3.1.4.11]
PTK2B (105513663): protein-tyrosine kinase 2-beta isoform X1 [K05871; EC 2.7.10.2]
PPP3R2 (105518142): calcineurin subunit B type 2 [K06268]
SHC1 (105502016): SHC-transforming protein 1 isoform X1 [K06279]
CD247 (105505536): T-cell surface glycoprotein CD3 zeta chain isoform X1 [K06453]
105519602: low affinity immunoglobulin gamma Fc region receptor III isoform X1 [K06463]
ITGB2 (105520434): integrin beta-2 isoform X1 [K06464]
CD48 (105522960): CD48 antigen [K06479]
ICAM1 (105520876): intercellular adhesion molecule 1 [K06490]
KLRD1 (105519410): natural killer cells antigen CD94 isoform X1 [K06516]
ICAM2 (105515987): intercellular adhesion molecule 2 [K06523]
KLRC1 (105521315): NKG2-A/NKG2-B type II integral membrane protein [K06541]
CD244 (105522956): natural killer cell receptor 2B4 isoform X1 [K06582]
105519441: NKG2-D type II integral membrane protein [K06728]
NCR2 (105513756): LOW QUALITY PROTEIN: natural cytotoxicity triggering receptor 2 [K06742]
NCR3 (105513730): natural cytotoxicity triggering receptor 3 isoform X1 [K06743]
105509184: putative V-set and immunoglobulin domain-containing-like protein IGHV4OR15-8 [K06856]
105525086: putative V-set and immunoglobulin domain-containing-like protein IGHV4OR15-8 isoform X1 [K06856]
105525098: putative V-set and immunoglobulin domain-containing-like protein IGHV4OR15-8 [K06856]
105525110: uncharacterized protein LOC105525110 [K06856]
105525116: uncharacterized protein LOC105525116 [K06856]
PTPN11 (105502317): tyrosine-protein phosphatase non-receptor type 11 [K07293; EC 3.1.3.48]
ZAP70 (105522125): tyrosine-protein kinase ZAP-70 isoform X1 [K07360; EC 2.7.10.2]
LCP2 (105515831): lymphocyte cytosolic protein 2 [K07361]
LAT (105505611): linker for activation of T cells family member 1 [K07362]
PRF1 (105501495): perforin-1 [K07818]
KRAS (105515217): GTPase KRas isoform X1 [K07827]
105504520: GTPase NRas [K07828]
NRAS (105505387): GTPase NRas [K07828]
RAC2 (105527808): ras-related C3 botulinum toxin substrate 2 [K07860]
RAC3 (105527815): ras-related C3 botulinum toxin substrate 3 isoform X1 [K07861]
FCER1G (105522937): high affinity immunoglobulin epsilon receptor subunit gamma [K07983]
SH3BP2 (105508002): SH3-domain binding protein 2 [K07984]
105513720: MHC class I-related protein [K07985]
MICB (105513721): MHC class I-related protein [K07985]
105515565: LOW QUALITY PROTEIN: NKG2D ligand 1-like [K07986]
105513042: retinoic acid early transcript 1 [K07987]
RAET1G (105515543): retinoic acid early transcript 1 [K07987]
RAET1E (105515545): retinoic acid early transcript 1 [K07987]
HCST (105516289): hematopoietic cell signal transducer [K07988]
SH2D1B (105519592): SH2 domain-containing protein 1B [K07989]
SH2D1A (105508143): SH2 domain-containing protein 1A [K07990]
TYROBP (105516300): TYRO protein tyrosine kinase binding protein [K07992]
ARAF (105509473): serine/threonine-protein kinase A-Raf [K08845; EC 2.7.11.1]
NFATC2 (105518380): nuclear factor of activated T-cells, cytoplasmic 2 [K17332]
SHC2 (105527663): SHC-transforming protein 2 [K17447]
SHC3 (105516026): SHC-transforming protein 3 [K17448]
SHC4 (105502189): SHC-transforming protein 4 [K17449]
PRKCB (105523456): protein kinase C beta type [K19662; EC 2.7.11.13]
PRKCG (105524211): protein kinase C gamma type isoform X1 [K19663; EC 2.7.11.13]
105519454: NKG2-F type II integral membrane protein-like isoform X1 [K24233]
105519467: NKG2-C type II integral membrane protein isoform X1 [K24233]
LAT2 (105503696): linker for activation of T-cells family member 2 [K26356]
